Clusters of the STRING functional association network
Organism: Lupinus angustifolius

Mostly uncharacterized, incl. Ceramidase activity, and Myosin-binding protein: TanjilG_28462, TanjilG_16174, TanjilG_29386, TanjilG_23086, TanjilG_14462, TanjilG_11342, TanjilG_16359, TanjilG_30796, TanjilG_16515, TanjilG_21125, TanjilG_31532, TanjilG_25737, TanjilG_08954, TanjilG_01501, TanjilG_27124, TanjilG_16724, TanjilG_24919, TanjilG_09709, TanjilG_09712, TanjilG_10378, TanjilG_05763, TanjilG_09705, TanjilG_23674, TanjilG_03130, TanjilG_04404
Mixed, incl. Ceramidase activity, and Myosin-binding protein: TanjilG_16174, TanjilG_29386, TanjilG_23086, TanjilG_14462, TanjilG_30796, TanjilG_16515, TanjilG_25737, TanjilG_08954, TanjilG_01501, TanjilG_27124, TanjilG_16724, TanjilG_09709, TanjilG_09712, TanjilG_10378, TanjilG_05763, TanjilG_09705, TanjilG_23674, TanjilG_03130, TanjilG_04404
Mostly uncharacterized, incl. Ceramidase activity, and RNA demethylase ALKBH9B/ALKBH10B-like: TanjilG_16174, TanjilG_23086, TanjilG_30796, TanjilG_25737, TanjilG_08954, TanjilG_01501, TanjilG_27124, TanjilG_09709, TanjilG_09712, TanjilG_10378, TanjilG_05763, TanjilG_09705, TanjilG_23674
Mixed, incl. Ceramidase activity, and Protein of unknown function DUF1191: TanjilG_16174, TanjilG_30796, TanjilG_27124, TanjilG_09712, TanjilG_10378, TanjilG_05763, TanjilG_23674
Mixed, incl. Ceramidase activity, and Myosin-binding protein: TanjilG_14462, TanjilG_16515, TanjilG_16724, TanjilG_03130, TanjilG_04404
Mixed, incl. AtC3H46-like, RNA recognition motif, and Vernalization insensitive 3-like: TanjilG_28462, TanjilG_11342, TanjilG_16359, TanjilG_21125, TanjilG_31532, TanjilG_24919
Mixed, incl. Transcription factor bHLH95-like, basic helix-loop-helix domain, and Squamosa promoter-binding-like protein: TanjilG_19242, TanjilG_18020, TanjilG_21798, TanjilG_27874, TanjilG_32989
U-box domain, and Bet v I type allergen: TanjilG_11593, TanjilG_29875, TanjilG_30614, TanjilG_04513, TanjilG_31537
Mostly uncharacterized, incl. Adaptor protein Cbl, N-terminal domain superfamily, and FR47-like protein: TanjilG_30914, TanjilG_19917, TanjilG_24463, TanjilG_25187, TanjilG_12890, TanjilG_24037, TanjilG_26459, TanjilG_15852, TanjilG_08083, TanjilG_18277, TanjilG_08480, TanjilG_02522, TanjilG_17887, TanjilG_04840, TanjilG_26317, TanjilG_27552, TanjilG_05037, TanjilG_29418, TanjilG_29484, TanjilG_03137, TanjilG_15990, TanjilG_27829, TanjilG_30608
Mixed, incl. Adaptor protein Cbl, N-terminal domain superfamily, and FR47-like protein: TanjilG_19917, TanjilG_25187, TanjilG_12890, TanjilG_26459, TanjilG_15852, TanjilG_08083, TanjilG_18277, TanjilG_08480, TanjilG_02522, TanjilG_04840, TanjilG_26317, TanjilG_27552, TanjilG_05037, TanjilG_29418, TanjilG_29484, TanjilG_03137, TanjilG_27829, TanjilG_30608
Mixed, incl. FR47-like protein, and Adaptor protein Cbl, N-terminal domain superfamily: TanjilG_25187, TanjilG_12890, TanjilG_26459, TanjilG_18277, TanjilG_02522, TanjilG_27552, TanjilG_05037, TanjilG_29418, TanjilG_03137, TanjilG_30608
Mixed, incl. FR47-like protein, and Transcription repressor KANADI: TanjilG_25187, TanjilG_26459, TanjilG_02522, TanjilG_27552, TanjilG_29418
Mixed, incl. MCAfunc domain, and Embryo-specific protein 3, (ATS3): TanjilG_08083, TanjilG_08480, TanjilG_26317, TanjilG_29484, TanjilG_27829
Mixed, incl. Regulation of potassium ion transport, and IRE1alpha activates chaperones: TanjilG_30914, TanjilG_24463, TanjilG_24037, TanjilG_17887, TanjilG_15990
Mixed, incl. Zinc finger protein ZAT1/4/9, and Ovate protein family: TanjilG_25688, TanjilG_21713, TanjilG_12979, TanjilG_28472, TanjilG_13845, TanjilG_23718, TanjilG_22684, TanjilG_31039, TanjilG_29745, TanjilG_07202, TanjilG_21001, TanjilG_24291, TanjilG_19628, TanjilG_15292, TanjilG_05492, TanjilG_25199, TanjilG_15359, TanjilG_14953, TanjilG_05503, TanjilG_18243, TanjilG_15291, TanjilG_02148, TanjilG_00049, TanjilG_24541, TanjilG_00050, TanjilG_31633, TanjilG_31113, TanjilG_02320, TanjilG_01034, TanjilG_20644, TanjilG_04892, TanjilG_25524, TanjilG_05302, TanjilG_28945, TanjilG_12590, TanjilG_09131, TanjilG_02610, TanjilG_29835, TanjilG_05214, TanjilG_03090, TanjilG_05909, TanjilG_32722, TanjilG_16021, TanjilG_27782, TanjilG_28593, TanjilG_24713, TanjilG_24743, TanjilG_24578, TanjilG_10592
Mixed, incl. Zinc finger protein ZAT1/4/9, and Domain associated with HOX domains: TanjilG_25688, TanjilG_21713, TanjilG_12979, TanjilG_28472, TanjilG_13845, TanjilG_23718, TanjilG_22684, TanjilG_31039, TanjilG_29745, TanjilG_07202, TanjilG_21001, TanjilG_24291, TanjilG_19628, TanjilG_15292, TanjilG_25199, TanjilG_15359, TanjilG_14953, TanjilG_05503, TanjilG_18243, TanjilG_15291, TanjilG_24541, TanjilG_00050, TanjilG_31633, TanjilG_31113, TanjilG_02320, TanjilG_01034, TanjilG_25524, TanjilG_05302, TanjilG_12590, TanjilG_09131, TanjilG_02610, TanjilG_29835, TanjilG_05214, TanjilG_03090, TanjilG_05909, TanjilG_32722, TanjilG_16021, TanjilG_27782, TanjilG_28593, TanjilG_24713, TanjilG_24743, TanjilG_10592
Mixed, incl. Zinc finger protein ZAT1/4/9, and Domain associated with HOX domains: TanjilG_25688, TanjilG_21713, TanjilG_12979, TanjilG_28472, TanjilG_23718, TanjilG_31039, TanjilG_29745, TanjilG_07202, TanjilG_21001, TanjilG_24291, TanjilG_19628, TanjilG_15292, TanjilG_25199, TanjilG_15359, TanjilG_14953, TanjilG_18243, TanjilG_24541, TanjilG_31633, TanjilG_31113, TanjilG_02320, TanjilG_01034, TanjilG_25524, TanjilG_12590, TanjilG_09131, TanjilG_05214, TanjilG_05909, TanjilG_32722, TanjilG_16021, TanjilG_27782, TanjilG_24713, TanjilG_24743, TanjilG_10592
Mixed, incl. Zinc finger protein ZAT1/4/9, and Protein of unknown function (DUF4005): TanjilG_25688, TanjilG_28472, TanjilG_23718, TanjilG_29745, TanjilG_07202, TanjilG_21001, TanjilG_24291, TanjilG_19628, TanjilG_15292, TanjilG_24541, TanjilG_31113, TanjilG_01034, TanjilG_25524, TanjilG_12590, TanjilG_09131, TanjilG_05909, TanjilG_32722, TanjilG_24743, TanjilG_10592
Prp19 complex, and mRNA Splicing - Major Pathway: TanjilG_07619, TanjilG_07734, TanjilG_16562, TanjilG_03609, TanjilG_21895, TanjilG_14631, TanjilG_23720, TanjilG_02414, TanjilG_31123, TanjilG_27253, TanjilG_09992, TanjilG_18627, TanjilG_22709, TanjilG_10848, TanjilG_14913, TanjilG_15193, TanjilG_14096, TanjilG_01119, TanjilG_29733, TanjilG_22915, TanjilG_29732, TanjilG_13982, TanjilG_02760, TanjilG_07594, TanjilG_18359, TanjilG_31896, TanjilG_24839, TanjilG_22916, TanjilG_19885, TanjilG_32179, TanjilG_02507, TanjilG_27228, TanjilG_27229, TanjilG_31096, TanjilG_08937, TanjilG_00270, TanjilG_02224, TanjilG_02246, TanjilG_00977, TanjilG_25499, TanjilG_22130, TanjilG_21596, TanjilG_01484, TanjilG_27022, TanjilG_12522, TanjilG_08486, TanjilG_09115, TanjilG_03896, TanjilG_31069, TanjilG_30012, TanjilG_30281, TanjilG_28835, TanjilG_28119, TanjilG_27672, TanjilG_28355, TanjilG_28620, TanjilG_24683, TanjilG_24665, TanjilG_21426, TanjilG_22415
Mostly uncharacterized, incl. Uncharacterized protein At4g06598-like, and Zinc finger protein ZAT1/4/9: TanjilG_28472, TanjilG_23718, TanjilG_29745, TanjilG_07202, TanjilG_21001, TanjilG_24291, TanjilG_19628, TanjilG_24541, TanjilG_31113, TanjilG_12590, TanjilG_09131, TanjilG_05909
Mixed, incl. Domain associated with HOX domains, and Ovate protein family: TanjilG_28472, TanjilG_07202, TanjilG_24541, TanjilG_31113, TanjilG_05909
Prp19 complex, and mRNA Splicing - Major Pathway: TanjilG_07619, TanjilG_07734, TanjilG_03609, TanjilG_21895, TanjilG_14631, TanjilG_23720, TanjilG_02414, TanjilG_31123, TanjilG_27253, TanjilG_09992, TanjilG_18627, TanjilG_22709, TanjilG_10848, TanjilG_14913, TanjilG_15193, TanjilG_14096, TanjilG_01119, TanjilG_29733, TanjilG_22915, TanjilG_29732, TanjilG_13982, TanjilG_02760, TanjilG_18359, TanjilG_31896, TanjilG_24839, TanjilG_22916, TanjilG_19885, TanjilG_32179, TanjilG_02507, TanjilG_27229, TanjilG_31096, TanjilG_08937, TanjilG_00270, TanjilG_02246, TanjilG_25499, TanjilG_22130, TanjilG_21596, TanjilG_01484, TanjilG_12522, TanjilG_08486, TanjilG_03896, TanjilG_31069, TanjilG_30012, TanjilG_30281, TanjilG_28835, TanjilG_28119, TanjilG_27672, TanjilG_28355, TanjilG_28620, TanjilG_24683, TanjilG_24665, TanjilG_21426, TanjilG_22415
Mixed, incl. Prp19 complex, and CWF11 family: TanjilG_07619, TanjilG_07734, TanjilG_03609, TanjilG_21895, TanjilG_14631, TanjilG_23720, TanjilG_02414, TanjilG_31123, TanjilG_09992, TanjilG_22709, TanjilG_10848, TanjilG_15193, TanjilG_14096, TanjilG_29733, TanjilG_22915, TanjilG_29732, TanjilG_18359, TanjilG_24839, TanjilG_22916, TanjilG_19885, TanjilG_32179, TanjilG_02507, TanjilG_27229, TanjilG_31096, TanjilG_08937, TanjilG_00270, TanjilG_25499, TanjilG_22130, TanjilG_21596, TanjilG_01484, TanjilG_12522, TanjilG_08486, TanjilG_03896, TanjilG_31069, TanjilG_30281, TanjilG_28835, TanjilG_28119, TanjilG_27672, TanjilG_28620, TanjilG_24683, TanjilG_24665, TanjilG_21426, TanjilG_22415
Mixed, incl. Nucleoporin Nup186/Nup192/Nup205, and Zinc finger protein ZAT1/4/9: TanjilG_31039, TanjilG_25199, TanjilG_15359, TanjilG_31633, TanjilG_02320, TanjilG_05214, TanjilG_16021, TanjilG_24713
Prp19 complex, and SKI-interacting protein, SKIP: TanjilG_07734, TanjilG_03609, TanjilG_21895, TanjilG_14631, TanjilG_23720, TanjilG_02414, TanjilG_31123, TanjilG_09992, TanjilG_22709, TanjilG_10848, TanjilG_15193, TanjilG_14096, TanjilG_29733, TanjilG_22915, TanjilG_29732, TanjilG_18359, TanjilG_19885, TanjilG_31096, TanjilG_22130, TanjilG_21596, TanjilG_01484, TanjilG_03896, TanjilG_28835, TanjilG_28119, TanjilG_27672, TanjilG_28620, TanjilG_24683, TanjilG_24665, TanjilG_21426
Prp19 complex, and SKI-interacting protein, SKIP: TanjilG_07734, TanjilG_03609, TanjilG_14631, TanjilG_23720, TanjilG_02414, TanjilG_31123, TanjilG_22709, TanjilG_15193, TanjilG_14096, TanjilG_29733, TanjilG_22915, TanjilG_29732, TanjilG_18359, TanjilG_19885, TanjilG_31096, TanjilG_22130, TanjilG_21596, TanjilG_03896, TanjilG_28835, TanjilG_27672, TanjilG_28620, TanjilG_24683, TanjilG_24665
Mixed, incl. BZR family, and Transcription factor AIB/MYC-like: TanjilG_05503, TanjilG_15291, TanjilG_00050, TanjilG_02610, TanjilG_29835
Prp19 complex, and CWF11 family: TanjilG_07734, TanjilG_03609, TanjilG_14631, TanjilG_23720, TanjilG_02414, TanjilG_31123, TanjilG_22709, TanjilG_29733, TanjilG_22915, TanjilG_18359, TanjilG_19885, TanjilG_31096, TanjilG_21596, TanjilG_03896, TanjilG_28835, TanjilG_24683, TanjilG_24665
Mixed, incl. Protein LONGIFOLIA 1/2, and O-acyltransferase WSD1-like: TanjilG_05492, TanjilG_00049, TanjilG_04892, TanjilG_28945, TanjilG_24578
Mostly uncharacterized, incl. Response to freezing, and GAGA binding protein-like family: TanjilG_30813, TanjilG_21077, TanjilG_28675, TanjilG_10930, TanjilG_09881, TanjilG_25196, TanjilG_10252, TanjilG_25872, TanjilG_29171, TanjilG_20316, TanjilG_10773, TanjilG_30846, TanjilG_08423, TanjilG_02233, TanjilG_00954, TanjilG_20695, TanjilG_25545, TanjilG_08729, TanjilG_17417, TanjilG_26054, TanjilG_27488, TanjilG_27469, TanjilG_03920, TanjilG_11809, TanjilG_32507, TanjilG_23472, TanjilG_32724, TanjilG_32263, TanjilG_27809, TanjilG_26803, TanjilG_02824, TanjilG_13550, TanjilG_25364
Mostly uncharacterized, incl. GAGA binding protein-like family, and Response to freezing: TanjilG_30813, TanjilG_21077, TanjilG_28675, TanjilG_09881, TanjilG_25196, TanjilG_10252, TanjilG_25872, TanjilG_29171, TanjilG_30846, TanjilG_08423, TanjilG_20695, TanjilG_25545, TanjilG_08729, TanjilG_17417, TanjilG_26054, TanjilG_27488, TanjilG_27469, TanjilG_11809, TanjilG_32507, TanjilG_23472, TanjilG_32724, TanjilG_27809, TanjilG_02824, TanjilG_13550, TanjilG_25364
Mixed, incl. Response to freezing, and E3 ubiquitin-protein ligase BOI-like: TanjilG_30813, TanjilG_21077, TanjilG_28675, TanjilG_10252, TanjilG_25872, TanjilG_30846, TanjilG_08423, TanjilG_20695, TanjilG_25545, TanjilG_17417, TanjilG_27488, TanjilG_23472, TanjilG_27809, TanjilG_25364
Mixed, incl. Flowering, and Response to freezing: TanjilG_10252, TanjilG_25872, TanjilG_08423, TanjilG_20695, TanjilG_25545, TanjilG_17417, TanjilG_27488, TanjilG_23472
Prp19 complex: TanjilG_14631, TanjilG_22709, TanjilG_29733, TanjilG_19885, TanjilG_24665
Mixed, incl. Positive regulation of brassinosteroid mediated signaling pathway, and GAGA binding protein-like family: TanjilG_30813, TanjilG_21077, TanjilG_28675, TanjilG_30846, TanjilG_27809, TanjilG_25364
Mostly uncharacterized, incl. Inactive poly [ADP-ribose] polymerase RCD1/SRO1-5, and GAGA binding protein-like family: TanjilG_09881, TanjilG_25196, TanjilG_29171, TanjilG_08729, TanjilG_26054, TanjilG_27469, TanjilG_11809, TanjilG_32507, TanjilG_32724, TanjilG_02824, TanjilG_13550
Mixed, incl. BTB/POZ domain-containing protein, and Protein of unknown function DUF868, plant: TanjilG_29171, TanjilG_27469, TanjilG_11809, TanjilG_32507, TanjilG_02824, TanjilG_13550
Mixed, incl. Inactive poly [ADP-ribose] polymerase RCD1/SRO1-5, and GAGA binding protein-like family: TanjilG_09881, TanjilG_25196, TanjilG_08729, TanjilG_26054, TanjilG_32724
Mixed, incl. Multicellular organismal movement, and Nucleoporin Nup186/Nup192/Nup205: TanjilG_10930, TanjilG_20316, TanjilG_02233, TanjilG_32263, TanjilG_26803
Mostly uncharacterized, incl. DUF3741-associated sequence motif, and Mediator of RNA polymerase II transcription subunit 26a/b-like: TanjilG_10559, TanjilG_18034, TanjilG_24420, TanjilG_00176, TanjilG_27210, TanjilG_11027, TanjilG_14396, TanjilG_10002, TanjilG_11172, TanjilG_27263, TanjilG_12003, TanjilG_22305, TanjilG_23215, TanjilG_19819, TanjilG_19827, TanjilG_21694, TanjilG_10862, TanjilG_12837, TanjilG_06209, TanjilG_30797, TanjilG_01159, TanjilG_19940, TanjilG_24532, TanjilG_14954, TanjilG_26707, TanjilG_28528, TanjilG_06350, TanjilG_13743, TanjilG_02215, TanjilG_20588, TanjilG_22040, TanjilG_00455, TanjilG_12438, TanjilG_26308, TanjilG_26301, TanjilG_29458, TanjilG_00817, TanjilG_05202, TanjilG_14994, TanjilG_29881, TanjilG_07712, TanjilG_20139, TanjilG_03159, TanjilG_05899, TanjilG_22858, TanjilG_22881, TanjilG_26801, TanjilG_04685, TanjilG_07944, TanjilG_32898, TanjilG_13239, TanjilG_13279, TanjilG_09496, TanjilG_18492
